Thymidylate biosynthesis in Fervidicoccus fontis Kam940

Genome GCF_000258425.1 (Crenarchaeota); 4 of 7 orthologous groups present.

- NrdD, Anaerobic ribonucleoside-triphosphate reductase (COG1328; EC 1.1.98.6): FFONT_RS00220 (WP_014557196.1, 635 aa)
- Dcd, dCTP deaminase (COG0717; EC 3.5.4.13): FFONT_RS04425 (WP_014558032.1, 177 aa)
- ThyX, Thymidylate synthase, FAD-dependent (COG1351; EC 2.1.1.148): FFONT_RS04745 (WP_014558094.1, 272 aa)
- Tmk, Thymidylate kinase (COG0125; EC 2.7.4.9): FFONT_RS05895 (WP_014558322.1, 242 aa)
Not found in this genome: Dut (COG0756), Dut2 (COG4508), ThyA (COG0207)
